16bestgem Fistulifera solaris: all-trans-farnesol biosynthesis
Organism: Fistulifera solaris
3 reactions and 38 genes.

- 3-methylbut-3-en-1-yl diphosphate ⇌ prenyl diphosphate in the cytosol. Isopentenyl-diphosphate delta3-delta2-isomerase, encoded by FisN_21Hh247 and FisN_21Lh247.
- prenyl diphosphate + 3-methylbut-3-en-1-yl diphosphate → geranyl diphosphate + diphosphate in the cytosol. geranylgeranyl diphosphate synthase, type III, encoded by (FisN_16Lh269 and FisN_16Hh269) or (FisN_7Hu028) or (FisN_22Hu160) or (FisN_1Lh033 and FisN_1Hh033) or (FisN_18Lh001 and FisN_18Hh001) or (FisN_25Lh184 and FisN_25Hh184) or (FisN_1Lh020 and FisN_1Hh020) or (FisN_12Hh035 and FisN_12Lh035) or (FisN_5Lh450 and FisN_5Hh450) or (FisN_3Lh582 and FisN_3Hh582) or (FisN_23Lh100 and FisN_23Hh100) or (FisN_21Hh247 and FisN_21Lh247) or (FisN_13Hh006 and FisN_13Lh006) or (FisN_14Hh119 and FisN_14Lh119) or (FisN_19Hh019 and FisN_19Lh019) or (FisN_1Lh637 and FisN_1Hh637) or (FisN_8Lh331 and FisN_8Hh331) or (FisN_5Hh165 and FisN_5Lh165) or (FisN_16Lh269 and FisN_21Hh269 and FisN_21Lh269 and FisN_16Hh269) or (FisN_18Hh211 and FisN_18Lh211) or (FisN_21Lh269 and FisN_21Hh269).
- geranyl diphosphate + 3-methylbut-3-en-1-yl diphosphate → (2E,6E)-farnesyl diphosphate + diphosphate in the cytosol. geranylgeranyl diphosphate synthase, type III, encoded by (FisN_23Lh100 and FisN_23Hh100) or (FisN_5Lh450 and FisN_5Hh450) or (FisN_12Hh035 and FisN_12Lh035) or (FisN_18Lh001 and FisN_18Hh001).